Organism: Dichanthelium oligosanthes
Source: PlantRegMap
Method: promoter motif matches that lie in conserved elements or pass the FunTFBS conservation filter

Targets with a functional binding site (FunTFBS) (28):
Do000115.1, Do000718.1, Do001852.1, Do003263.1, Do003620.1, Do004235.1, Do006046.1, Do007139.1, Do007412.1, Do007669.1, Do009162.1, Do009390.1, Do010884.1, Do012825.1, Do013984.1, Do018043.1, Do018233.1, Do018603.1, Do020082.1, Do020879.1, Do021188.1, Do021729.1, Do024545.1, Do025568.1, Do025717.1,
Do025855.1, Do026041.1, Do027920.1

Targets with a motif in a conserved element (77):
Do017315.1, Do028421.1, Do010553.1, Do020601.1, Do006524.1, Do012572.1, Do010999.1, Do011415.1, Do000960.1, Do013337.1, Do016255.1, Do002744.1, Do008656.1, Do023616.1, Do000870.1, Do004558.1, Do013640.1, Do007175.1, Do001419.1, Do017345.1, Do017750.1, Do024569.1, Do024275.1, Do019126.1, Do010276.1,
Do020381.1, Do009101.1, Do004662.1, Do001390.1, Do018033.1, Do005257.1, Do011105.1, Do027811.1, Do015825.1, Do016144.1, Do009109.1, Do023887.1, Do002346.1, Do010262.1, Do007630.1, Do009076.1, Do027724.1, Do022206.1, Do023533.1, Do021739.1, Do003828.1, Do028100.1, Do024216.1, Do005664.1, Do004231.1,
Do011806.1, Do013720.1, Do012162.1, Do015292.1, Do019976.1, Do008920.1, Do006604.1, Do016375.1, Do020659.1, Do014659.1, Do027869.1, Do019288.1, Do020603.1, Do001088.1, Do016665.1, Do004993.1, Do004319.1, Do014483.1, Do011087.1, Do002448.1, Do013159.1, Do022506.1, Do018096.1, Do008206.1, Do009898.1,
Do007014.1, Do028263.1

Regulon: Do009338.1 targets
